Tetrahydrofolate biosynthesis in Desulfacinum hydrothermale DSM 13146

Class: Cofactor biosynthesis. Proteins placed by automatic annotation (unreviewed entries).

Sub-pathway: 7,8-dihydrofolate from 2-amino-4-hydroxy-6-hydroxymethyl-7,8-dihydropteridine diphosphate and 4-aminobenzoate
Step 1 of 2: dihydropteroate synthase (EC 2.5.1.15). Genes: SAMN02746041_00441 (A0A1W1X3L0)
  (7,8-dihydropterin-6-yl)methyl diphosphate + 4-aminobenzoate = 7,8-dihydropteroate + diphosphate [RHEA:19949]
Step 2 of 2: tetrahydrofolate synthase (EC 6.3.2.17); dihydrofolate synthase (EC 6.3.2.12). Genes: SAMN02746041_03068 (A0A1W1XV20)
  (6S)-5,6,7,8-tetrahydrofolyl-(gamma-L-Glu)(n) + L-glutamate + ATP = (6S)-5,6,7,8-tetrahydrofolyl-(gamma-L-Glu)(n+1) + ADP + phosphate + H(+) [RHEA:10580]
  7,8-dihydropteroate + L-glutamate + ATP = 7,8-dihydrofolate + ADP + phosphate + H(+) [RHEA:23584]
  10-formyltetrahydrofolyl-(gamma-L-Glu)(n) + L-glutamate + ATP = 10-formyltetrahydrofolyl-(gamma-L-Glu)(n+1) + ADP + phosphate + H(+) [RHEA:51904]
  (6R)-5,10-methylenetetrahydrofolyl-(gamma-L-Glu)(n) + L-glutamate + ATP = (6R)-5,10-methylenetetrahydrofolyl-(gamma-L-Glu)(n+1) + ADP + phosphate + H(+) [RHEA:51912]

Not placed at a step:
Other members. Genes: SAMN02746041_00837 (A0A1W1X8C8)
